Organism: Durio zibethinus
Source: MapMan bin assignment (PLAZA 5.0)

Genes assigned to this bin (4):
Duzib248G1278, Duzib052G0883, Duzib132G0051, Duzib268G0523

MapMan bin: Photosynthesis > calvin cycle > fructose 1,6-bisphosphate aldolase
Identifier: 1.2.5
Parent bin: Photosynthesis > calvin cycle
